AGORA2 Bacteroides thetaiotaomicron 7330: Transport, periplasmatic (part 2 of 2)
Organism: Bacteroides thetaiotaomicron 7330
318 reactions.

165. Product AS3TASE_HS2, GlcN2S-IdoA-GlcNAc-GlcA-Gal-Gal-Xyl-L-Ser (protein) diffusion extracellular to periplasm (HSPG_DEGR_10tex)
   Heparan sulfate degradation product 10 [extracellular space] <-> Heparan sulfate degradation product 10 [periplasm]

166. Product GAM2STASE_HS3, GlcN-IdoA-GlcNAc-GlcA-Gal-Gal-Xyl-L-Ser (protein) diffusion extracellular to periplasm (HSPG_DEGR_11tex)
   Heparan sulfate degradation product 11 [extracellular space] <-> Heparan sulfate degradation product 11 [periplasm]

167. Product GLCNACASE_HS2, GlcA-GlcNAc-IdoA-Gal-Gal-Xyl-L-Ser (protein) diffusion extracellular to periplasm (HSPG_DEGR_12tex)
   Heparan sulfate degradation product 12 [extracellular space] <-> Heparan sulfate degradation product 12 [periplasm]

168. Product GLCAASE_HS, GlcNAc-IdoA-Gal-Gal-Xyl-L-Ser (protein) diffusion extracellular to periplasm (HSPG_DEGR_13tex)
   Heparan sulfate degradation product 13 [extracellular space] <-> Heparan sulfate degradation product 13 [periplasm]

169. Product GLCNACASE_HS3, IdoA-Gal-Gal-Xyl-L-Ser (protein) diffusion extracellular to periplasm (HSPG_DEGR_14tex)
   Heparan sulfate degradation product 14 [extracellular space] <-> Heparan sulfate degradation product 14 [periplasm]

170. Product IDOURASE_HS3, Gal-Gal-Xyl-L-Ser (protein) diffusion extracellular to periplasm (HSPG_DEGR_15tex)
   Heparan sulfate degradation product 15 [extracellular space] <-> Heparan sulfate degradation product 15 [periplasm]

171. Product 1 HEPARL1_e, IdoA-GlcN2,6diS-GlcA-GlcN2,3,6triS diffusion extracellular to periplasm (HSPG_DEGR_1tex)
   Heparan sulfate degradation product 1 [extracellular space] <-> Heparan sulfate degradation product 1 [periplasm]

172. Product 2 HEPARL1_e, IdoA2S-GlcN2,6diS-IdoA2S-GlcNAc3S-GlcA-Gal-Gal-Xyl-L-Ser (protein) diffusion extracellular to periplasm (HSPG_DEGR_2tex)
   Heparan sulfate degradation product 2 [extracellular space] <-> Heparan sulfate degradation product 2 [periplasm]

173. Product IDOURASE_HS1, GlcN2,6diS-GlcA-GlcN2,3,6triS diffusion extracellular to periplasm (HSPG_DEGR_3tex)
   Heparan sulfate degradation product 3 [extracellular space] <-> Heparan sulfate degradation product 3 [periplasm]

174. Product AS6TASE_HS1, GlcN2S-GlcA-GlcN2,3diS diffusion extracellular to periplasm (HSPG_DEGR_4tex)
   Heparan sulfate degradation product 4 [extracellular space] <-> Heparan sulfate degradation product 4 [periplasm]

175. Product AS3TASE_HS1, GlcN2S-GlcA-GlcN2S diffusion extracellular to periplasm (HSPG_DEGR_5tex)
   Heparan sulfate degradation product 5 [extracellular space] <-> Heparan sulfate degradation product 5 [periplasm]

176. Product GAM2STASE_HS2, GlcN-GlcA-GlcN diffusion extracellular to periplasm (HSPG_DEGR_6tex)
   Heparan sulfate degradation product 6 [extracellular space] <-> Heparan sulfate degradation product 6 [periplasm]

177. Product IS2TASE_HS1, IdoA-GlcN2,6diS-IdoA-GlcNAc3S-GlcA-Gal-Gal-Xyl-L-Ser (protein) diffusion extracellular to periplasm (HSPG_DEGR_7tex)
   Heparan sulfate degradation product 7 [extracellular space] <-> Heparan sulfate degradation product 7 [periplasm]

178. Product IDOURASE_HS2, GlcN2,6diS-IdoA-GlcNAc3S-GlcA-Gal-Gal-Xyl-L-Ser (protein) diffusion extracellular to periplasm (HSPG_DEGR_8tex)
   Heparan sulfate degradation product 8 [extracellular space] <-> Heparan sulfate degradation product 8 [periplasm]

179. Product AS6TASE_HS2, GlcN2S-IdoA-GlcNAc3S-GlcA-Gal-Gal-Xyl-L-Ser (protein) diffusion extracellular to periplasm (HSPG_DEGR_9tex)
   Heparan sulfate degradation product 9 [extracellular space] <-> Heparan sulfate degradation product 9 [periplasm]

180. Undegradable product GALASE_HS, Xyl-L-Ser (protein) diffusion extracellular to periplasm (HSPG_RESTtex)
   Undegradable product Heparan sulfate [extracellular space] <-> Undegradable product Heparan sulfate [periplasm]

181. heparan sulfate proteoglycan diffusion extracellular to periplasm (HSPGtex)
   heparan sulfate proteoglycan [extracellular space] <-> heparan sulfate proteoglycan [periplasm]

182. Hypoxanthine diffusion extracellular to periplasm (HXANtex)
   Hypoxanthine [extracellular space] <-> Hypoxanthine [periplasm]

183. proton diffusion extracellular to periplasm (Htex)
   proton [extracellular space] <-> proton [periplasm]

184. L-iduronate diffusion extracellular to periplasm (IDOURtex)
   L-iduronate [extracellular space] <-> L-iduronate [periplasm]

185. Indole diffusion extracellular to periplasm (INDOLEtex)
   Indole [extracellular space] <-> Indole [periplasm]

186. Indole transport via proton symport, reversible, periplasmatic (INDOLEt2rpp)
   proton [periplasm] + Indole [periplasm] <-> proton [cytosol] + Indole [cytosol]

187. Inosine diffusion extracellular to periplasm (INStex)
   Inosine [extracellular space] <-> Inosine [periplasm]

188. Inosine Transport in via Proton Symport, Reversible, periplasmatic (INSt2pp)
   proton [periplasm] + Inosine [periplasm] <-> proton [cytosol] + Inosine [cytosol]

189. Chicory inulin, 30 monosaccharide units (29 fru, 1 glc) on average diffusion extracellular to periplasm (INULINtex)
   Chicory inulin [extracellular space] <-> Chicory inulin [periplasm]

190. Isobutyrate, 2-Methylpropanoate diffusion extracellular to periplasm (ISOBUTtex)
   Isobutyrate, 2-Methylpropanoate [extracellular space] <-> Isobutyrate, 2-Methylpropanoate [periplasm]

191. Isobutyrate transport via proton symport, periplasmatic (ISOBUTt2rpp)
   proton [periplasm] + Isobutyrate, 2-Methylpropanoate [periplasm] <-> proton [cytosol] + Isobutyrate, 2-Methylpropanoate [cytosol]

192. Isocaproate diffusion extracellular to periplasm (ISOCAPRtex)
   Isocaproate [extracellular space] <-> Isocaproate [periplasm]

193. Isocaproate transport via proton symport, periplasmatic (ISOCAPRt2rpp)
   proton [periplasm] + Isocaproate [periplasm] <-> proton [cytosol] + Isocaproate [cytosol]

194. Isovalerate, 3-Methylbutanoate diffusion extracellular to periplasm (ISOVALtex)
   Isovalerate, 3-Methylbutanoate [extracellular space] <-> Isovalerate, 3-Methylbutanoate [periplasm]

195. Isovalerate transport via proton symport, periplasmatic (ISOVALt2rpp)
   proton [periplasm] + Isovalerate, 3-Methylbutanoate [periplasm] <-> proton [cytosol] + Isovalerate, 3-Methylbutanoate [cytosol]

196. 3-Deoxy-D-manno-2-octulosonate diffusion extracellular to periplasm (KDOtex)
   3-Deoxy-D-manno-2-octulosonate [extracellular space] <-> 3-Deoxy-D-manno-2-octulosonate [periplasm]

197. Kestopentaose (4 fru, 1 glc inulin-type fructo-oligosaccharide) diffusion extracellular to periplasm (KESTOPTtex)
   Kestopentaose (4 fru, 1 glc inulin-type fructo-oligosaccharide) [extracellular space] <-> Kestopentaose (4 fru, 1 glc inulin-type fructo-oligosaccharide) [periplasm]

198. Kestotetraose (3 fru, 1 glc inulin-type fructo-oligosaccharide) diffusion extracellular to periplasm (KESTOTTRtex)
   Kestotetraose (3 fru, 1 glc inulin-type fructo-oligosaccharide) [extracellular space] <-> Kestotetraose (3 fru, 1 glc inulin-type fructo-oligosaccharide) [periplasm]

199. Kestose (2 fru, 1 glc inulin-type fructo-oligosaccharide) diffusion extracellular to periplasm (KESTOtex)
   Kestose (2 fru, 1 glc inulin-type fructo-oligosaccharide) [extracellular space] <-> Kestose (2 fru, 1 glc inulin-type fructo-oligosaccharide) [periplasm]

200. D-lactate diffusion extracellular to periplasm (LAC_Dtex)
   D-lactate [extracellular space] <-> D-lactate [periplasm]

201. D-Lactate Transport via Proton Symport, periplasmatic (D_LACt2pp)
   proton [periplasm] + D-lactate [periplasm] <-> proton [cytosol] + D-lactate [cytosol]

202. L-lactate diffusion extracellular to periplasm (LAC_Ltex)
   L-lactate [extracellular space] <-> L-lactate [periplasm]

203. L-Lactate Reversible Transport via Proton Symport, periplasmatic (L_LACt2rpp)
   proton [periplasm] + L-lactate [periplasm] <-> proton [cytosol] + L-lactate [cytosol]

204. Lactose diffusion extracellular to periplasm (LCTStex)
   Lactose [extracellular space] <-> Lactose [periplasm]

205. lactose transport via ABC system (import), periplasmatic (LCTSabcpp)
   ATP [cytosol] + Water [cytosol] + Lactose [periplasm] -> ADP [cytosol] + proton [cytosol] + Lactose [cytosol] + hydrogenphosphate [cytosol]

206. L-leucine diffusion extracellular to periplasm (LEU_Ltex)
   L-leucine [extracellular space] <-> L-leucine [periplasm]

207. L-leucine reversible transport via proton symport, periplasmatic (LEUt2rpp)
   proton [periplasm] + L-leucine [periplasm] <-> proton [cytosol] + L-leucine [cytosol]

208. Levan, 1000 fructose units diffusion extracellular to periplasm (LEVAN1000tex)
   Levan, 1000 fructose units [extracellular space] <-> Levan, 1000 fructose units [periplasm]

209. Levanbiose diffusion extracellular to periplasm (LEVANBtex)
   Levanbiose [extracellular space] <-> Levanbiose [periplasm]

210. levanbiose transport, periplasmatic (LEVANB_ABCpp)
   ATP [cytosol] + Water [cytosol] + Levanbiose [periplasm] -> ADP [cytosol] + proton [cytosol] + Levanbiose [cytosol] + hydrogenphosphate [cytosol]

211. Levantriose diffusion extracellular to periplasm (LEVANTTRtex)
   Levantriose [extracellular space] <-> Levantriose [periplasm]

212. Levantetraose diffusion extracellular to periplasm (LEVANTTTRtex)
   Levantetraose [extracellular space] <-> Levantetraose [periplasm]

213. L-lysine diffusion extracellular to periplasm (LYS_Ltex)
   L-lysine [extracellular space] <-> L-lysine [periplasm]

214. L-lysine transport out via proton antiport reversible, periplasmatic (LYSt3rpp)
   proton [periplasm] + L-lysine [cytosol] <-> proton [cytosol] + L-lysine [periplasm]

215. maltotriose diffusion extracellular to periplasm (MALTTRtex)
   maltotriose [extracellular space] <-> maltotriose [periplasm]

216. Maltotriose transport via ABC system, periplasmatic (MALTTRabcpp), EC 3.6.3
   ATP [cytosol] + Water [cytosol] + maltotriose [periplasm] -> ADP [cytosol] + proton [cytosol] + maltotriose [cytosol] + hydrogenphosphate [cytosol]

217. Maltose diffusion extracellular to periplasm (MALTtex)
   Maltose [extracellular space] <-> Maltose [periplasm]

218. maltose transport via ABC system, periplasmatic (MALTabcpp), EC 3.6.3.19
   ATP [cytosol] + Water [cytosol] + Maltose [periplasm] -> ADP [cytosol] + proton [cytosol] + Maltose [cytosol] + hydrogenphosphate [cytosol]

219. Alpha-mannan, yeast, has a MW of about 25000 (PMID: 5461381), equals ~ 140 mannose units. ID according to iMM904 diffusion extra... <Preview truncated at 128 characters> (MANNANtex)
   Alpha-mannan, yeast, has a MW of about 25000 (PMID: 5461381), equals ~ 140 mannose units. ID according to iMM904 [extracellular space] <-> Alpha-mannan, yeast, has a MW of about 25000 (PMID: 5461381), equals ~ 140 mannose units. ID according to iMM904 [periplasm]

220. mannotriose (beta-1,4) diffusion extracellular to periplasm (MANTRtex)
   mannotriose (beta-1,4) [extracellular space] <-> mannotriose (beta-1,4) [periplasm]

221. mannotriose transport via ABC transporter, periplasmatic (MANTRabcpp)
   ATP [cytosol] + Water [cytosol] + mannotriose (beta-1,4) [periplasm] -> ADP [cytosol] + proton [cytosol] + mannotriose (beta-1,4) [cytosol] + hydrogenphosphate [cytosol]

222. D-Mannose diffusion extracellular to periplasm (MANtex)
   D-Mannose [extracellular space] <-> D-Mannose [periplasm]

223. mannose transport via ABC transporter, periplasmatic (MANabcpp)
   ATP [cytosol] + Water [cytosol] + D-Mannose [periplasm] -> ADP [cytosol] + proton [cytosol] + D-Mannose [cytosol] + hydrogenphosphate [cytosol]

224. Melibiose diffusion extracellular to periplasm (MELIBtex)
   Melibiose [extracellular space] <-> Melibiose [periplasm]

225. melibiose transport via ABC system (import), periplasmatic (MELIBabcpp)
   ATP [cytosol] + Water [cytosol] + Melibiose [periplasm] -> ADP [cytosol] + proton [cytosol] + Melibiose [cytosol] + hydrogenphosphate [cytosol]

226. methanol diffusion extracellular to periplasm (MEOHtex)
   methanol [extracellular space] <-> methanol [periplasm]

227. Methanol Diffusion, periplasmatic (MEOHt2pp)
   methanol [periplasm] <-> methanol [cytosol]

228. L-methionine diffusion extracellular to periplasm (MET_Ltex)
   L-methionine [extracellular space] <-> L-methionine [periplasm]

229. magnesium diffusion extracellular to periplasm (MG2tex)
   magnesium [extracellular space] <-> magnesium [periplasm]

230. magnesium transport via ABC system, periplasmatic (MG2abcpp)
   ATP [cytosol] + Water [cytosol] + magnesium [periplasm] -> ADP [cytosol] + proton [cytosol] + magnesium [cytosol] + hydrogenphosphate [cytosol]

231. magnesium transport in/out via permease (no H+), periplasmatic (MGt5pp)
   magnesium [cytosol] <-> magnesium [periplasm]

232. Mn2+ diffusion extracellular to periplasm (MN2tex)
   Mn2+ [extracellular space] <-> Mn2+ [periplasm]

233. manganese transport in via proton symport, periplasmatic (MNt2pp)
   proton [periplasm] + Mn2+ [periplasm] -> proton [cytosol] + Mn2+ [cytosol]

234. Sodium diffusion extracellular to periplasm (NA1tex)
   Sodium [extracellular space] <-> Sodium [periplasm]

235. Sodium Proton Antiporter (H:Na Is 1:1), periplasmatic (NAt3_1pp)
   proton [periplasm] + Sodium [cytosol] <-> proton [cytosol] + Sodium [periplasm]

236. Transport of Ammonium ion, periplasmatic (NH4tbpp)
   Ammonium [periplasm] <-> Ammonium [cytosol]

237. Ammonium diffusion extracellular to periplasm (NH4tex)
   Ammonium [extracellular space] <-> Ammonium [periplasm]

238. O2 transport in via diffusion, periplasmatic (O2t5ipp)
   O2 [periplasm] -> O2 [cytosol]

239. O2 diffusion extracellular to periplasm (O2tex)
   O2 [extracellular space] <-> O2 [periplasm]

240. octadecanoate (n-C18:0) diffusion extracellular to periplasm (OCDCAtex)
   octadecanoate (n-C18:0) [extracellular space] <-> octadecanoate (n-C18:0) [periplasm]

241. Octadecanoate transport via proton symport, periplasmatic (OCDCAt2pp)
   proton [periplasm] + octadecanoate (n-C18:0) [periplasm] -> proton [cytosol] + octadecanoate (n-C18:0) [cytosol]

242. phenylacetate diffusion extracellular to periplasm (PACtex)
   phenylacetate [extracellular space] <-> phenylacetate [periplasm]

243. phenylacetate transport in via proton symporter, periplasmatic (PACt2rpp)
   proton [periplasm] + phenylacetate [periplasm] <-> proton [cytosol] + phenylacetate [cytosol]

244. Lead diffusion extracellular to periplasm (PBtex)
   Lead [extracellular space] <-> Lead [periplasm]

245. Lead (Pb+2) ABC transporter, periplasmatic (PBtpp)
   ATP [cytosol] + Water [cytosol] + Lead [cytosol] -> ADP [cytosol] + proton [cytosol] + Lead [periplasm] + hydrogenphosphate [cytosol]

246. pectins diffusion extracellular to periplasm (PECTtex)
   pectins [extracellular space] <-> pectins [periplasm]

247. Protoheme diffusion extracellular to periplasm (PHEMEtex)
   Protoheme [extracellular space] <-> Protoheme [periplasm]

248. Heme transport via ABC system, periplasmatic (HEMEtipp)
   ATP [cytosol] + Water [cytosol] + Protoheme [periplasm] -> ADP [cytosol] + proton [cytosol] + Protoheme [cytosol] + hydrogenphosphate [cytosol]

249. L-phenylalanine diffusion extracellular to periplasm (PHE_Ltex)
   L-phenylalanine [extracellular space] <-> L-phenylalanine [periplasm]

250. L-phenylalanine reversible transport via proton symport, periplasmatic (PHEt2rpp)
   proton [periplasm] + L-phenylalanine [periplasm] <-> proton [cytosol] + L-phenylalanine [cytosol]

251. phosphate transport via ABC system, periplasmatic (PIabcpp)
   ATP [cytosol] + Water [cytosol] + hydrogenphosphate [periplasm] -> ADP [cytosol] + proton [cytosol] + 2 hydrogenphosphate [cytosol]

252. PIt6b irreversible, periplasmatic (PIt6bipp)
   proton [periplasm] + hydrogenphosphate [periplasm] -> proton [cytosol] + hydrogenphosphate [cytosol]

253. PIt7ir, periplasmatic (PIt7irpp)
   3 Sodium [periplasm] + hydrogenphosphate [periplasm] -> 3 Sodium [cytosol] + hydrogenphosphate [cytosol]

254. hydrogenphosphate diffusion extracellular to periplasm (PItex)
   hydrogenphosphate [extracellular space] <-> hydrogenphosphate [periplasm]

255. Propionate transport via proton symport reversible, periplasmatic (PPAt2rpp)
   proton [cytosol] + Propionate [cytosol] <-> proton [periplasm] + Propionate [periplasm]

256. propionate diffusion extracellular to periplasm (PPAtex)
   Propionate [extracellular space] <-> Propionate [periplasm]

257. Diphosphate export via proton symport, periplasmatic (PPIt2epp)
   proton [cytosol] + Diphosphate [cytosol] -> proton [periplasm] + Diphosphate [periplasm]

258. Diphosphate diffusion extracellular to periplasm (PPItex)
   Diphosphate [extracellular space] <-> Diphosphate [periplasm]

259. L-proline diffusion extracellular to periplasm (PRO_Ltex)
   L-proline [extracellular space] <-> L-proline [periplasm]

260. proline transporter, periplasmatic (PROt4rpp)
   Sodium [periplasm] + L-proline [periplasm] <-> Sodium [cytosol] + L-proline [cytosol]

261. D-Psicose diffusion extracellular to periplasm (PSICS_Dtex)
   D-Psicose [extracellular space] <-> D-Psicose [periplasm]

262. D-Psicose transport via ABC system, periplasmatic (PSICSabcpp)
   ATP [cytosol] + Water [cytosol] + D-Psicose [periplasm] -> ADP [cytosol] + proton [cytosol] + hydrogenphosphate [cytosol] + D-Psicose [cytosol]

263. Putrescine diffusion extracellular to periplasm (PTRCtex)
   Putrescine [extracellular space] <-> Putrescine [periplasm]

264. Putrescine-ABC transport, periplasmatic (PTRCabcpp), EC 3.6.3.31
   ATP [cytosol] + Water [cytosol] + Putrescine [periplasm] -> ADP [cytosol] + proton [cytosol] + hydrogenphosphate [cytosol] + Putrescine [cytosol]

265. pullulan (n=1200 repeat units, alpha-1,4 and alph-1,6 bounds) diffusion extracellular to periplasm (PULLULAN1200tex)
   pullulan (n=1200 repeat units, alpha-1,4 and alph-1,6 bounds) [extracellular space] <-> pullulan (n=1200 repeat units, alpha-1,4 and alph-1,6 bounds) [periplasm]

266. Raffinose diffusion extracellular to periplasm (RAFFINtex)
   Raffinose [extracellular space] <-> Raffinose [periplasm]

267. raffinose transport via ABC system (import), periplasmatic (RAFFabcpp)
   ATP [cytosol] + Water [cytosol] + Raffinose [periplasm] -> ADP [cytosol] + proton [cytosol] + hydrogenphosphate [cytosol] + Raffinose [cytosol]

268. Wine rhamnogalacturonan II transport extracellular to periplasmatic (RHAMNOGALURIItex)
   Wine rhamnogalacturonan II, MW ~ 5-10 kDa, 37% galur, 16% rmn, 3% fuc-L, 11% arab-L, 6% gal, 5% glcur, 4% 2omfuc, 3% 2omxyl, 6% ... <Preview truncated at 128 characters> [extracellular space] <-> Wine rhamnogalacturonan II, MW ~ 5-10 kDa, 37% galur, 16% rmn, 3% fuc-L, 11% arab-L, 6% gal, 5% glcur, 4% 2omfuc, 3% 2omxyl, 6% ... <Preview truncated at 128 characters> [periplasm]

269. Potato rhamnogalacturonan I transport extracellular to periplasmatic (RHAMNOGALURItex)
   Potato rhamnogalacturonan I, MW assumed ~200000, 62 galur, 20 rmn, 12 gal, 3 arab-L, 1 xyl-D (www.megazyme.com, PMID: 16661590) [extracellular space] <-> Potato rhamnogalacturonan I, MW assumed ~200000, 62 galur, 20 rmn, 12 gal, 3 arab-L, 1 xyl-D (www.megazyme.com, PMID: 16661590) [periplasm]

270. D-ribose diffusion extracellular to periplasm (RIB_Dtex)
   D-ribose [extracellular space] <-> D-ribose [periplasm]

271. D-ribose transport via ABC system, periplasmatic (RIBabcpp), EC 3.6.3.17
   ATP [cytosol] + Water [cytosol] + D-ribose [periplasm] -> ADP [cytosol] + proton [cytosol] + hydrogenphosphate [cytosol] + D-ribose [cytosol]

272. L-Rhamnose diffusion extracellular to periplasm (RMNtex)
   L-Rhamnose [extracellular space] <-> L-Rhamnose [periplasm]

273. L-rhamnose transport via proton symport, periplasmatic (RMNt2pp)
   proton [periplasm] + L-Rhamnose [periplasm] <-> proton [cytosol] + L-Rhamnose [cytosol]

274. L-serine diffusion extracellular to periplasm (SER_Ltex)
   L-serine [extracellular space] <-> L-serine [periplasm]

275. L-serine reversible transport via proton symport, periplasmatic (SERt2rpp)
   proton [periplasm] + L-serine [periplasm] <-> proton [cytosol] + L-serine [cytosol]

276. protein-linked serine or threonine residue (O-glycosylation site) diffusion extracellular to periplasm (SER_THRtex)
   protein-linked serine or threonine residue (O-glycosylation site) [extracellular space] <-> protein-linked serine or threonine residue (O-glycosylation site) [periplasm]

277. sulfate diffusion extracellular to periplasm (SO4tex)
   sulfate [extracellular space] <-> sulfate [periplasm]

278. sulfate transport in via proton symport, periplasmatic (SO4t2pp)
   proton [periplasm] + sulfate [periplasm] <-> proton [cytosol] + sulfate [cytosol]

279. Spermidine diffusion extracellular to periplasm (SPMDtex)
   Spermidine [extracellular space] <-> Spermidine [periplasm]

280. spermidine transport via ABC system, periplasmatic (SPMDabcpp), EC 3.6.3.31
   ATP [cytosol] + Water [cytosol] + Spermidine [periplasm] -> ADP [cytosol] + proton [cytosol] + hydrogenphosphate [cytosol] + Spermidine [cytosol]

281. sialyl-Tn antigen diffusion extracellular to periplasm (STN_ANTIGENtex)
   sialyl-Tn antigen [extracellular space] <-> sialyl-Tn antigen [periplasm]

282. starch, structure 1 (1,6-{7[1,4-Glc], 4[1,4-Glc]}) diffusion extracellular to periplasm (STRCH1tex)
   starch, structure 1 (1,6-{7[1,4-Glc], 4[1,4-Glc]}) [extracellular space] <-> starch, structure 1 (1,6-{7[1,4-Glc], 4[1,4-Glc]}) [periplasm]

283. starch, structure 2 (1,6-{2[1,4-Glc], [1,4-Glc]}) diffusion extracellular to periplasm (STRCH2tex)
   starch, structure 2 (1,6-{2[1,4-Glc], [1,4-Glc]}) [extracellular space] <-> starch, structure 2 (1,6-{2[1,4-Glc], [1,4-Glc]}) [periplasm]

284. Stachyose diffusion extracellular to periplasm (STYStex)
   Stachyose [extracellular space] <-> Stachyose [periplasm]

285. stachyose transport via ABC system (import), periplasmatic (STYSabcpp)
   ATP [cytosol] + Water [cytosol] + Stachyose [periplasm] -> ADP [cytosol] + proton [cytosol] + hydrogenphosphate [cytosol] + Stachyose [cytosol]

286. sialyl-T antigen diffusion extracellular to periplasm (ST_ANTIGENtex)
   sialyl-T antigen [extracellular space] <-> sialyl-T antigen [periplasm]

287. Succinate diffusion extracellular to periplasm (SUCCtex)
   Succinate [extracellular space] <-> Succinate [periplasm]

288. succinate transport via proton symport, periplasmatic (SUCCt2rpp)
   proton [periplasm] + Succinate [periplasm] <-> proton [cytosol] + Succinate [cytosol]

289. Sucrose diffusion extracellular to periplasm (SUCRtex)
   Sucrose [extracellular space] <-> Sucrose [periplasm]

290. sucrose transport in via proton symport, periplasmatic (SUCRt2pp)
   proton [periplasm] + Sucrose [periplasm] -> proton [cytosol] + Sucrose [cytosol]

291. Thymidine diffusion extracellular to periplasm (THYMDtex)
   Thymidine [extracellular space] <-> Thymidine [periplasm]

292. Thymidine Transport in via Proton Symport Reversible, periplasmatic (THMDt2rpp)
   proton [periplasm] + Thymidine [periplasm] <-> proton [cytosol] + Thymidine [cytosol]

293. Tn antigen diffusion extracellular to periplasm (TN_ANTIGENtex)
   Tn antigen [extracellular space] <-> Tn antigen [periplasm]

294. Trehalose diffusion extracellular to periplasm (TREtex)
   Trehalose [extracellular space] <-> Trehalose [periplasm]

295. trehalose  transport via ABC system, periplasmatic (TREabcpp)
   ATP [cytosol] + Water [cytosol] + Trehalose [periplasm] -> ADP [cytosol] + proton [cytosol] + hydrogenphosphate [cytosol] + Trehalose [cytosol]

296. L-tryptophan diffusion extracellular to periplasm (TRP_Ltex)
   L-tryptophan [extracellular space] <-> L-tryptophan [periplasm]

297. L-tryptophan reversible transport via proton symport, periplasmatic (TRPt2rpp)
   proton [periplasm] + L-tryptophan [periplasm] <-> proton [cytosol] + L-tryptophan [cytosol]

298. thiosulfate(2-) diffusion extracellular to periplasm (TSULtex)
   thiosulfate(2-) [extracellular space] <-> thiosulfate(2-) [periplasm]

299. thiosulfate transport via ABC system, periplasmatic (TSULabcpp), EC 3.6.3.25
   ATP [cytosol] + Water [cytosol] + thiosulfate(2-) [periplasm] -> ADP [cytosol] + proton [cytosol] + hydrogenphosphate [cytosol] + thiosulfate(2-) [cytosol]

300. tetradecanoate (n-C14:0) diffusion extracellular to periplasm (TTDCAtex)
   tetradecanoate (n-C14:0) [extracellular space] <-> tetradecanoate (n-C14:0) [periplasm]

301. Tetradecanoate transport via proton symport, periplasmatic (TTDCAt2pp)
   proton [periplasm] + tetradecanoate (n-C14:0) [periplasm] -> proton [cytosol] + tetradecanoate (n-C14:0) [cytosol]

302. Tyr-194 of apo-glycogenin protein (primer for glycogen synthesis) diffusion extracellular to periplasm (TYR_GGNtex)
   Tyr-194 of apo-glycogenin protein (primer for glycogen synthesis) [extracellular space] <-> Tyr-194 of apo-glycogenin protein (primer for glycogen synthesis) [periplasm]

303. T antigen (core 1) diffusion extracellular to periplasm (T_ANTIGENtex)
   T antigen (core 1) [extracellular space] <-> T antigen (core 1) [periplasm]

304. uracil diffusion extracellular to periplasm (URAtex)
   uracil [extracellular space] <-> uracil [periplasm]

305. uracil transport in via proton symport, periplasmatic (URAt2pp)
   proton [periplasm] + uracil [periplasm] -> proton [cytosol] + uracil [cytosol]

306. Urea diffusion extracellular to periplasm (UREAtex)
   Urea [extracellular space] <-> Urea [periplasm]

307. Urea Transport via Facilitate Diffusion, periplasmatic (UREAtpp)
   Urea [periplasm] <-> Urea [cytosol]

308. Uridine diffusion extracellular to periplasm (URItex)
   Uridine [extracellular space] <-> Uridine [periplasm]

309. Uridine Transport in via Proton Symport Reversible, periplasmatic (URIt2rpp)
   proton [periplasm] + Uridine [periplasm] <-> proton [cytosol] + Uridine [cytosol]

310. L-valine diffusion extracellular to periplasm (VAL_Ltex)
   L-valine [extracellular space] <-> L-valine [periplasm]

311. L-valine reversible transport via proton symport, periplasmatic (VALt2rpp)
   proton [periplasm] + L-valine [periplasm] <-> proton [cytosol] + L-valine [cytosol]

312. Xanthine diffusion extracellular to periplasm (XANtex)
   Xanthine [extracellular space] <-> Xanthine [periplasm]

313. xanthine transport in via proton symport, periplasmatic (XANt2pp)
   proton [periplasm] + Xanthine [periplasm] -> proton [cytosol] + Xanthine [cytosol]

314. Xylooligosaccharide, xylotetraose diffusion extracellular to periplasm (XYLOTTRtex)
   Xylooligosaccharide, xylotetraose [extracellular space] <-> Xylooligosaccharide, xylotetraose [periplasm]

315. Xylotetraose transport via ABC system, periplasmatic (XYLOTTRabcpp)
   ATP [cytosol] + Water [cytosol] + Xylooligosaccharide, xylotetraose [periplasm] -> ADP [cytosol] + proton [cytosol] + hydrogenphosphate [cytosol] + Xylooligosaccharide, xylotetraose [cytosol]

316. aldehydo-D-xylose diffusion extracellular to periplasm (XYL_Dtex)
   aldehydo-D-xylose [extracellular space] <-> aldehydo-D-xylose [periplasm]

317. D-xylose transport via ABC system, periplasmatic (XYLabcpp)
   ATP [cytosol] + Water [cytosol] + aldehydo-D-xylose [periplasm] -> ADP [cytosol] + proton [cytosol] + hydrogenphosphate [cytosol] + aldehydo-D-xylose [cytosol]

318. D-Xylose Reversible Transport, periplasmatic (XYLtpp)
   aldehydo-D-xylose [periplasm] <-> aldehydo-D-xylose [cytosol]